# RNA processing > RNA modification > tRNA maturation > tRNA methylation > TRM6-TRM61 tRNA adenine-methyltransferase complex > component TRM61

Organism: Chenopodium quinoa
Source: MapMan bin assignment (MapMan store resource 546)

Genes assigned to this bin (2):
- aur62002487-ra
- aur62023705-ra

Identifier: 16.2.4.12.1.1
Parent bin: RNA processing > RNA modification > tRNA maturation > tRNA methylation > TRM6-TRM61 tRNA adenine-methyltransferase complex
